NAD(+) biosynthesis in Methylacidiphilum caldifontis

Class: Cofactor biosynthesis. Proteins placed by automatic annotation (unreviewed entries).

Sub-pathway: iminoaspartate from L-aspartate (oxidase route)
Step 1 of 1: L-aspartate oxidase (EC 1.4.3.16). Genes: A7Q10_01225 (A0A4Y8PCD2)
  L-aspartate + O2 = iminosuccinate + H2O2 [RHEA:25876]

Sub-pathway: nicotinate D-ribonucleotide from nicotinate
Step 1 of 1: nicotinate phosphoribosyltransferase (EC 6.3.4.21). Genes: A7Q10_01425 (A0A4Y8PAA2)
  5-phospho-alpha-D-ribose 1-diphosphate + nicotinate + ATP + H2O = nicotinate beta-D-ribonucleotide + ADP + phosphate + diphosphate [RHEA:36163]

Sub-pathway: quinolinate from iminoaspartate
Step 1 of 1: quinolinate synthase (EC 2.5.1.72). Genes: nadA (A7Q10_06925, A0A4Y8PDG4)
  iminosuccinate + dihydroxyacetone phosphate = quinolinate + phosphate + 2 H2O + H(+) [RHEA:25888]

Sub-pathway: nicotinate D-ribonucleotide from quinolinate
Step 1 of 1: nicotinate-nucleotide diphosphorylase (carboxylating) (EC 2.4.2.19). Genes: A7Q10_06630 (A0A4Y8PDS4)
  nicotinate beta-D-ribonucleotide + CO2 + diphosphate = quinolinate + 5-phospho-alpha-D-ribose 1-diphosphate + 2 H(+) [RHEA:12733]

Sub-pathway: deamido-NAD(+) from nicotinate D-ribonucleotide
Step 1 of 1: nicotinate-nucleotide adenylyltransferase (EC 2.7.7.18). Genes: nadD (A7Q10_04345, A0A4Y8PH26)
  nicotinate beta-D-ribonucleotide + ATP + H(+) = deamido-NAD(+) + diphosphate [RHEA:22860]

Sub-pathway: NAD(+) from deamido-NAD(+) (L-Gln route)
Step 1 of 1: NAD(+) synthase (glutamine-hydrolyzing) (EC 6.3.5.1). Genes: nadE (A7Q10_09850, A0A4Y8P949)
  deamido-NAD(+) + L-glutamine + ATP + H2O = L-glutamate + AMP + diphosphate + NAD(+) + H(+) [RHEA:24384]
